Organism: Nycticryphes semicollaris. Proteins placed by automatic annotation (unreviewed entries).

Member: sphingomyelin phosphodiesterase (EC 3.1.4.12). Genes: Smpd3 (NYCSEM_R03920, A0A7L1HDT9)
  a sphingomyelin + H2O = phosphocholine + an N-acylsphing-4-enine + H(+) [RHEA:19253]
  an N-(acyl)-sphingosylphosphocholine + H2O = an N-acyl-sphingoid base + phosphocholine + H(+) [RHEA:45300]
  1-O-octadecyl-sn-glycero-3-phosphocholine + H2O = 1-O-octadecyl-sn-glycerol + phosphocholine + H(+) [RHEA:39923]
  a sphingosylphosphocholine + H2O = a sphingoid base + phosphocholine + H(+) [RHEA:45296]
  1-hexadecanoyl-sn-glycero-3-phosphocholine + H2O = 1-hexadecanoyl-sn-glycerol + phosphocholine + H(+) [RHEA:41119]
  N-(hexadecanoyl)-sphing-4-enine-1-phosphocholine + H2O = N-hexadecanoylsphing-4-enine + phosphocholine + H(+) [RHEA:45644]
  N-(tetracosanoyl)-sphing-4-enine-1-phosphocholine + H2O = N-tetracosanoyl-sphing-4-enine + phosphocholine + H(+) [RHEA:45324]
  N-(15Z-tetracosenoyl)sphing-4-enine-1-phosphocholine + H2O = N-(15Z-tetracosenoyl)-sphing-4-enine + phosphocholine + H(+) [RHEA:45320]
Member: ceramidase (EC 3.5.1.23). Genes: Acer2 (NYCSEM_R10192, A0A7L1HCU3), Acer3 (NYCSEM_R00690, A0A7L1HDL2), Acer1 (NYCSEM_R07443, A0A7L1HPE5)
  an N-acylsphing-4-enine + H2O = sphing-4-enine + a fatty acid [RHEA:20856]
  N-(9Z-octadecenoyl)-sphing-4-enine + H2O = sphing-4-enine + (9Z)-octadecenoate [RHEA:41299]
  an N-acylsphinganine + H2O = sphinganine + a fatty acid [RHEA:33551]
Member. Genes: Cers5 (NYCSEM_R09845, A0A7L1HDS1), Cers6 (NYCSEM_R07622, A0A7L1HFP1), Cers3 (NYCSEM_R04098, A0A7L1I736), Cers4_0 (NYCSEM_R06473, A0A7L1I7G3), Cers4_1 (NYCSEM_R06477, A0A7L1IAQ1)
  sphinganine + octadecanoyl-CoA = N-(octadecanoyl)-sphinganine + CoA + H(+) [RHEA:36547]
Member. Genes: Ugcg (NYCSEM_R01215, A0A7L1I2H2)
  N-(9Z-octadecenoyl)-sphing-4-enine + UDP-alpha-D-xylose = beta-D-xylosyl-(1<->1')-N-(9Z-octadecenoyl)-sphing-4-enine + UDP + H(+) [RHEA:70247]
  UDP-alpha-D-xylose + an N-acylsphing-4-enine = a beta-D-xylosyl-(1<->1')-N-acylsphing-4-enine + UDP + H(+) [RHEA:70243]
Other members. Genes: Sptssb_0 (NYCSEM_R09090, A0A7L1HF92), Sptssa (NYCSEM_R00673, A0A7L1HG77), Sptssb_1 (NYCSEM_R10579, A0A7L1HH20)

Pathway: sphingolipid metabolism (lipid metabolism) in Nycticryphes semicollaris.
